LPS O-antigen biosynthesis in Photobacterium malacitanum

Class: Bacterial outer membrane biogenesis. Proteins placed by automatic annotation (unreviewed entries).

Member: dTDP-4-dehydrorhamnose reductase (EC 1.1.1.133). Genes: rmlD_1 (PMAL9190_01962, A0A1Y6MG98), rmlD_2 (PMAL9190_01990, A0A1Y6MK74), rmlD_3 (PMAL9190_03404, A0A1Y6MSA8)
  dTDP-beta-L-rhamnose + NADP(+) = dTDP-4-dehydro-beta-L-rhamnose + NADPH + H(+) [RHEA:21796]
Member: UDP-N-acetylglucosamine--undecaprenyl-phosphate N-acetylglucosaminephosphotransferase (EC 2.7.8.33). Genes: wecA_2 (PMAL9190_00935, A0A1Y6MBD9), wecA_3 (PMAL9190_01997, A0A1Y6MIK6), wecA_4 (PMAL9190_03409, A0A1Y6MNP4)
  di-trans,octa-cis-undecaprenyl phosphate + UDP-N-acetyl-alpha-D-glucosamine = N-acetyl-alpha-D-glucosaminyl-di-trans,octa-cis-undecaprenyl diphosphate + UMP [RHEA:28090]
